Organism: Mus musculus (translated from human by orthology)
Modification: phosphorylation
Evidence: text mining, prediction, high-throughput screens or automatic expansion of pathway diagrams; not curated as such by hand; the effect may be indirect

Proteins and sites reported downstream:
1. Mtor: Ser2448 [REACH; PMID 26641458]

Upstream protein: Ndufb9
Protein name: NADH dehydrogenase [ubiquinone] 1 beta subcomplex subunit 9